Path2Models BMID000000142021: Xylene degradation
Organism: Pyrobaculum oguniense (strain DSM 13380 / JCM 10595 / TE7)
1 reaction and 2 genes.
The model assigns no subsystems; reactions are grouped by the KEGG pathway of their KEGG reaction, so a group may be only a fragment of its pathway. Arrows are two-way because the pipeline did not curate directions.

1. R05247, EC 1.13.11.-, 1.14.12.-
   H(+) + NADH(2-) + dioxygen + p-cumate ⇌ cis-5,6-dihydroxy-4-isopropylcyclohexa-1,3-dienecarboxylate + NAD(+)  (intracellular)
   Genes: Pogu_1789 or Pogu_1802